Organism: Zea mays
Source: MapMan bin assignment (MapMan store resource 537)

Florigen component (9):
LOC100127528, ZCN14, LOC100127524, LOC100127530, LOC100127527, LOC100127525, LOC100127526, LOC100127529, LOC103628561

MapMan bin: Plant reproduction > flowering > flowering modulation > FT-FD floral activator complex
Identifier: 28.1.3.1
Parent bin: Plant reproduction > flowering > flowering modulation
Child terms with annotated genes: Plant reproduction > flowering > flowering modulation > FT-FD floral activator complex > florigen component (FT) (9)
